Pathway: Peptidoglycan biosynthesis - Zhongshania aliphaticivorans
KEGG pathway zal00550
Organism: Zhongshania aliphaticivorans (Prokaryotes > Bacteria > other Gammaproteobacteria > Zhongshania)
Projected from a reference pathway through KEGG orthologs, so not all of it need apply to this organism.
Only part of this genome's gene assignments is listed here.
Class: Metabolism > Glycan biosynthesis and metabolism

## Reactions
  UDP-N-acetyl-alpha-D-glucosamine => UDP-N-acetyl-3-(1-carboxyvinyl)-D-glucosamine. Phosphoenolpyruvate + UDP-N-acetyl-alpha-D-glucosamine <=> UDP-N-acetyl-3-(1-carboxyvinyl)-D-glucosamine + Orthophosphate (R00660, EC 2.5.1.7). Catalysed by UDP-N-acetylglucosamine 1-carboxyvinyltransferase: AZF00_14705.
  UDP-N-acetyl-3-(1-carboxyvinyl)-D-glucosamine => UDP-N-acetylmuramate. UDP-N-acetylmuramate + NAD+ <=> UDP-N-acetyl-3-(1-carboxyvinyl)-D-glucosamine + NADH + H+ (R03191, EC 1.3.1.98). Catalysed by UDP-N-acetylmuramate dehydrogenase: AZF00_07970.
  UDP-N-acetylmuramate => UDP-N-acetylmuramoyl-L-alanine. ATP + UDP-N-acetylmuramate + L-Alanine <=> ADP + Orthophosphate + UDP-N-acetylmuramoyl-L-alanine (R03193, EC 6.3.2.8). Catalysed by UDP-N-acetylmuramate--alanine ligase: murC (AZF00_14555).
  UDP-N-acetylmuramoyl-L-alanine => UDP-N-acetylmuramoyl-L-alanyl-D-glutamate. ATP + UDP-N-acetylmuramoyl-L-alanine + D-Glutamate <=> ADP + Orthophosphate + UDP-N-acetylmuramoyl-L-alanyl-D-glutamate (R02783, EC 6.3.2.9). Catalysed by UDP-N-acetylmuramoylalanine--D-glutamate ligase: murD (AZF00_14570).
  UDP-N-acetylmuramoyl-L-alanyl-gamma-D-glutamyl-L-lysine + D-Alanyl-D-alanine => UDPMurNAc(oyl-L-Ala-D-gamma-Glu-L-Lys-D-Ala-D-Ala). ATP + UDP-N-acetylmuramoyl-L-alanyl-gamma-D-glutamyl-L-lysine + D-Alanyl-D-alanine <=> ADP + Orthophosphate + UDPMurNAc(oyl-L-Ala-D-gamma-Glu-L-Lys-D-Ala-D-Ala) (R04573, EC 6.3.2.10). Catalysed by UDP-N-acetylmuramoyl-tripeptide--D-alanyl-D-alanine ligase: AZF00_14580.
  UDPMurNAc(oyl-L-Ala-D-gamma-Glu-L-Lys-D-Ala-D-Ala) + di-trans,poly-cis-Undecaprenyl phosphate => MurAc(oyl-L-Ala-D-gamma-Glu-L-Lys-D-Ala-D-Ala)-diphospho-undecaprenol. UDPMurNAc(oyl-L-Ala-D-gamma-Glu-L-Lys-D-Ala-D-Ala) + di-trans,poly-cis-Undecaprenyl phosphate <=> UMP + MurAc(oyl-L-Ala-D-gamma-Glu-L-Lys-D-Ala-D-Ala)-diphospho-undecaprenol (R05629, EC 2.7.8.13). Catalysed by phospho-N-acetylmuramoyl-pentapeptide-transferase: AZF00_14575.
  MurAc(oyl-L-Ala-D-gamma-Glu-L-Lys-D-Ala-D-Ala)-diphospho-undecaprenol => Undecaprenyl-diphospho-N-acetylmuramoyl-(N-acetylglucosamine)-L-alanyl-gamma-D-glutamyl-L-lysyl-D-alanyl-D-alanine. MurAc(oyl-L-Ala-D-gamma-Glu-L-Lys-D-Ala-D-Ala)-diphospho-undecaprenol + UDP-N-acetyl-alpha-D-glucosamine <=> Undecaprenyl-diphospho-N-acetylmuramoyl-(N-acetylglucosamine)-L-alanyl-gamma-D-glutamyl-L-lysyl-D-alanyl-D-alanine + UDP (R05662, EC 2.4.1.227). Catalysed by UDP-N-acetylglucosamine--N-acetylmuramyl-(pentapeptide) pyrophosphoryl-undecaprenol N-acetylglucosamine transferase: murG (AZF00_14560).
  UDP-N-acetylmuramoyl-L-alanyl-D-glutamate => UDP-N-acetylmuramoyl-L-alanyl-gamma-D-glutamyl-meso-2,6-diaminopimelate. ATP + UDP-N-acetylmuramoyl-L-alanyl-D-glutamate + meso-2,6-Diaminoheptanedioate <=> ADP + Orthophosphate + UDP-N-acetylmuramoyl-L-alanyl-gamma-D-glutamyl-meso-2,6-diaminopimelate (R02788, EC 6.3.2.13). Catalysed by UDP-N-acetylmuramoyl-L-alanyl-D-glutamate--2,6-diaminopimelate ligase: AZF00_14585.
  UDP-N-acetylmuramoyl-L-alanyl-gamma-D-glutamyl-meso-2,6-diaminopimelate + D-Alanyl-D-alanine => UDP-N-acetylmuramoyl-L-alanyl-D-glutamyl-6-carboxy-L-lysyl-D-alanyl-D-alanine. ATP + UDP-N-acetylmuramoyl-L-alanyl-gamma-D-glutamyl-meso-2,6-diaminopimelate + D-Alanyl-D-alanine <=> ADP + Orthophosphate + UDP-N-acetylmuramoyl-L-alanyl-D-glutamyl-6-carboxy-L-lysyl-D-alanyl-D-alanine (R04617, EC 6.3.2.10). Catalysed by UDP-N-acetylmuramoyl-tripeptide--D-alanyl-D-alanine ligase: AZF00_14580.
  UDP-N-acetylmuramoyl-L-alanyl-D-glutamyl-6-carboxy-L-lysyl-D-alanyl-D-alanine + di-trans,poly-cis-Undecaprenyl phosphate => Undecaprenyl-diphospho-N-acetylmuramoyl-L-alanyl-D-glutamyl-meso-2,6-diaminopimeloyl-D-alanyl-D-alanine. UDP-N-acetylmuramoyl-L-alanyl-D-glutamyl-6-carboxy-L-lysyl-D-alanyl-D-alanine + di-trans,poly-cis-Undecaprenyl phosphate <=> UMP + Undecaprenyl-diphospho-N-acetylmuramoyl-L-alanyl-D-glutamyl-meso-2,6-diaminopimeloyl-D-alanyl-D-alanine (R05630, EC 2.7.8.13). Catalysed by phospho-N-acetylmuramoyl-pentapeptide-transferase: AZF00_14575.
  Undecaprenyl-diphospho-N-acetylmuramoyl-L-alanyl-D-glutamyl-meso-2,6-diaminopimeloyl-D-alanyl-D-alanine => Undecaprenyl-diphospho-N-acetylmuramoyl-(N-acetylglucosamine)-L-alanyl-D-glutamyl-meso-2,6-diaminopimeloyl-D-alanyl-D-alanine. Undecaprenyl-diphospho-N-acetylmuramoyl-L-alanyl-D-glutamyl-meso-2,6-diaminopimeloyl-D-alanyl-D-alanine + UDP-N-acetyl-alpha-D-glucosamine <=> Undecaprenyl-diphospho-N-acetylmuramoyl-(N-acetylglucosamine)-L-alanyl-D-glutamyl-meso-2,6-diaminopimeloyl-D-alanyl-D-alanine + UDP (R05032, EC 2.4.1.227). Catalysed by UDP-N-acetylglucosamine--N-acetylmuramyl-(pentapeptide) pyrophosphoryl-undecaprenol N-acetylglucosamine transferase: murG.
  UDP-N-acetyl-3-(1-carboxyvinyl)-D-glucosamine => UDP-N-acetylmuramate. UDP-N-acetylmuramate + NADP+ <=> UDP-N-acetyl-3-(1-carboxyvinyl)-D-glucosamine + NADPH + H+ (R03192, EC 1.3.1.98). Catalysed by UDP-N-acetylmuramate dehydrogenase: AZF00_07970.
  D-Alanine <=> D-Alanyl-D-alanine. ATP + 2 D-Alanine <=> ADP + Orthophosphate + D-Alanyl-D-alanine (R01150, EC 6.3.2.4). Catalysed by D-alanine-D-alanine ligase: AZF00_14550.
  trans,trans-Farnesyl diphosphate => di-trans,poly-cis-Undecaprenyl diphosphate. trans,trans-Farnesyl diphosphate + 8 Isopentenyl diphosphate <=> di-trans,poly-cis-Undecaprenyl diphosphate + 8 Diphosphate (R06447, EC 2.5.1.31). Catalysed by undecaprenyl diphosphate synthase: AZF00_12475.
  di-trans,poly-cis-Undecaprenyl diphosphate => di-trans,poly-cis-Undecaprenyl phosphate. di-trans,poly-cis-Undecaprenyl diphosphate + H2O <=> di-trans,poly-cis-Undecaprenyl phosphate + Orthophosphate (R05627, EC 3.6.1.27). Catalysed by undecaprenyl-diphosphatase: AZF00_07265; undecaprenyl-diphosphatase: AZF00_05510.

## Other genes on the map
  AZF00_14590: cell division protein [K03587; EC 3.4.16.4]
  AZF00_14565: cell division protein FtsW [K03588; EC 2.4.99.28]
  mtgA (AZF00_18380): monofunctional biosynthetic peptidoglycan transglycosylase [K03814; EC 2.4.99.28]
  AZF00_05010: penicillin-binding protein 1B [K05365; EC 2.4.99.28, 3.4.16.4]
  AZF00_04270: peptidase [K05366; EC 2.4.99.28, 3.4.16.4]
  AZF00_15045: penicillin-binding protein 2 [K05515; EC 3.4.16.4]
  AZF00_15040: rod shape-determining protein RodA [K05837; EC 2.4.99.28]
  AZF00_15025: D-alanyl-D-alanine carboxypeptidase [K07258; EC 3.4.16.4]
